Gut microbiome atlas model msp_0460: Valine, leucine and isoleucine degradation
Organism: unclassified Bacteroides (metagenomic species pangenome msp_0460)
9 reactions.
The model file names no subsystems; reactions are grouped by the subsystem or pathway that their identifiers have in BiGG, VMH, KEGG or MetaCyc, so a group may be only a fragment of its pathway.

- 2-Oxoglutarate + L-Leucine ⇌ L-Glutamate + 4MOP in the cytosol. L-Leucine:2-oxoglutarate aminotransferase (EC 2.6.1.42, 2.6.1.6, 2.6.1.67), no gene assigned.
- 2-Oxoglutarate + L-Valine ⇌ L-Glutamate + 3-Methyl-2-oxobutanoate in the cytosol. L-Valine:2-oxoglutarate aminotransferase (EC 2.6.1.42, 2.6.1.6), no gene assigned.
- 2-Oxoglutarate + L-Isoleucine ⇌ L-Glutamate + 3MOP in the cytosol. L-Isoleucine:2-oxoglutarate aminotransferase (EC 2.6.1.42), no gene assigned.
- ATP + Propionyl-CoA + H2CO3 → ADP + Phosphate + H+ + D-methylmalonyl-CoA in the cytosol. Propanoyl-CoA:carbon-dioxide ligase (ADP-forming) (EC 6.4.1.3), no gene assigned.
- 3-Hydroxyisovaleryl-CoA → H2O + Dimethylacryloyl-CoA in the cytosol. 3-Hydroxyisopentyl-CoA hydro-lyase (EC 4.2.1.17), no gene assigned.
- FADH2 + Dimethylacryloyl-CoA → FAD + Isovaleryl-CoA in the cytosol. 3-Methylbutanoyl-CoA:(acceptor) 2,3-oxidoreductase (EC 1.3.99.3, 1.3.99.10), no gene assigned.
- NADH + H+ + 2-Methylacetoacetyl-CoA → NAD + 2-methyl-3-hydroxy-butyryl-CoA in the cytosol. (2S,3S)-3-hydroxy-2-methylbutanoyl-CoA:NAD+ oxidoreductase (EC 1.1.1.35, 1.1.1.178), no gene assigned.
- 2-methyl-3-hydroxy-butyryl-CoA ⇌ H2O + Tiglyl-CoA in the cytosol. (2S,3S)-3-Hydroxy-2-methylbutanoyl-CoA hydro-liase (EC 4.2.1.17), no gene assigned.
- H2O + Methacrylyl-CoA ⇌ (S)-3-Hydroxyisobutyryl-CoA in the cytosol. (S)-3-Hydroxyisobutyryl-CoA hydro-lyase (EC 4.2.1.17), no gene assigned.